Heme O biosynthesis in Allostigmatella erecta

Class: Porphyrin-containing compound metabolism. Proteins placed by automatic annotation (unreviewed entries).

Sub-pathway: heme O from protoheme
Step 1 of 1: heme o synthase (EC 2.5.1.141). Genes: ctaB (SAMN05443639_10232, A0A1I0CBI8)
  heme b + (2E,6E)-farnesyl diphosphate + H2O = Fe(II)-heme o + diphosphate [RHEA:28070]
